# RNA processing > RNA modification > thiolation > CTU1-URM1 pathway > adenylyltransferase (CNX5)

Organism: Pisum sativum
Source: MapMan bin assignment (PLAZA 5.0)

Genes assigned to this bin (1):
- Psat2g012600

Identifier: 16.5.5.1.3
Parent bin: RNA processing > RNA modification > thiolation > CTU1-URM1 pathway
